Organism: Blautia luti. Proteins placed by automatic annotation (unreviewed entries).

Other members. Genes: mtnN (RSSSTS7063_02866, A0A564VUP6)

Pathway: L-methionine biosynthesis via salvage pathway (amino-acid biosynthesis) in Blautia luti.
